Chorismate biosynthesis in Halomonas korlensis

Class: Metabolic intermediate biosynthesis. Proteins placed by automatic annotation (unreviewed entries).

Sub-pathway: chorismate from D-erythrose 4-phosphate and phosphoenolpyruvate
Step 1 of 7: 3-deoxy-7-phosphoheptulonate synthase (EC 2.5.1.54). Genes: SAMN04487955_104195 (A0A1I7HE53), SAMN04487955_11737 (A0A1I7KBG4)
  D-erythrose 4-phosphate + phosphoenolpyruvate + H2O = 7-phospho-2-dehydro-3-deoxy-D-arabino-heptonate + phosphate [RHEA:14717]
Step 2 of 7: 3-dehydroquinate synthase (EC 4.2.3.4). Genes: aroB (SAMN04487955_104167, A0A1I7HCZ0)
  7-phospho-2-dehydro-3-deoxy-D-arabino-heptonate = 3-dehydroquinate + phosphate [RHEA:21968]
Step 3 of 7: 3-dehydroquinate dehydratase (EC 4.2.1.10). Genes: aroQ (SAMN04487955_109138, A0A1I7J7M6)
  3-dehydroquinate = 3-dehydroshikimate + H2O [RHEA:21096]
Step 4 of 7: shikimate dehydrogenase (NADP(+)) (EC 1.1.1.25). Genes: aroE (SAMN04487955_10688, A0A1I7I7G6)
  shikimate + NADP(+) = 3-dehydroshikimate + NADPH + H(+) [RHEA:17737]
Step 5 of 7: shikimate kinase (EC 2.7.1.71). Genes: aroK (SAMN04487955_104168, A0A1I7HD90), aroK (SAMN04487955_109175, A0A1I7J936)
  shikimate + ATP = 3-phosphoshikimate + ADP + H(+) [RHEA:13121]
Step 6 of 7: 3-phosphoshikimate 1-carboxyvinyltransferase (EC 2.5.1.19). Genes: aroA (SAMN04487955_11293, A0A1I7JUZ5)
  3-phosphoshikimate + phosphoenolpyruvate = 5-O-(1-carboxyvinyl)-3-phosphoshikimate + phosphate [RHEA:21256]
Step 7 of 7: chorismate synthase (EC 4.2.3.5). Genes: aroC (SAMN04487955_10541, A0A1I7HRD4)
  5-O-(1-carboxyvinyl)-3-phosphoshikimate = chorismate + phosphate [RHEA:21020]
